2021364.4 (emmamglass/bacterialvaginosis_interactions): Reactions with no subsystem
Organism: Bifidobacteriaceae bacterium N170
86 reactions and 40 genes.
The model names genes by KEGG entries, such as azt:TSH58p_03810. These are probably homologs, not this organism's own genes.

1. ATP:adenylylsulfate 3'-phosphotransferase, EC 2.7.1.25
   Adenylylselenate + ATP <=> 3'-Phosphoadenylylselenate + ADP + H+  (cytosol)
   Genes: azt:TSH58p_03810 or gak:X907_0578 or rpe:RPE_1761 or rpd:RPD_1153 or abq:ABAZ39_06030 or pmob:HG718_01310

2. Atp:L-Selenomethione S-Adenosyltransferase, EC 2.5.1.6
   Selenomethionine + H2O + ATP <=> Se-Adenosylselenomethionine + Phosphate + PPi + H+  (cytosol)
   Genes: gvh:HMPREF9231_0802

3. Monocarboxylic acid amide amidohydrolase, EC 3.5.1.4
   Monocarboxylic acid amide + H2O <=> Carboxylic acid + NH3  (cytosol)
   Genes: lagg:B0E33_10030 or vei:Veis_0353

4. Pled, EC 2.7.7.65
   2 GTP <=> cdiGMP + 2 PPi + 2 H+  (cytosol)
   Genes: cap:CLDAP_13880 or dto:TOL2_C38020 or mbu:Mbur_1899 or pcay:FRD00_28285 or bmx:BMS_2753

5. tRNA-guanine:queuine tRNA-ribosyltransferase, EC 2.4.2.29
   Base Q + tRNA guanine <=> tRNA queuine + Guanine  (cytosol)
   Genes: gvh:HMPREF9231_0066

6. N-Acetylmuramoyl-Ala amidohydrolase, EC 3.5.1.28
   N-Acetylmuramoyl-Ala + H2O <=> N-Acetyl-D-muramoate + L-Alanine  (cytosol)
   Genes: cth:Cthe_0605 or aft:BBF96_05200 or lbh:Lbuc_2119 or aur:HMPREF9243_1865

7. aminopeptidase (ala-leu)
   L-ala-L-leu + H2O <=> L-Alanine + L-Leucine  (cytosol)

8. aminopeptidase (met-ala)
   L-met-L-ala + H2O <=> L-Alanine + L-Methionine  (cytosol)

9. aminopeptidase (ala-his)
   L-ala-L-his + H2O <=> L-Histidine + L-Alanine  (cytosol)

10. aminopeptidase (ala-gln)
   L-ala-L-gln + H2O <=> L-Alanine + L-Glutamine  (cytosol)

11. Protein biosynthesis
   0.5 L-Alanine + 0.25 L-Arginine + 0.5 L-Asparagine + 0.5 L-Aspartate + 0.05 L-Cysteine + 0.25 L-Glutamine + 0.5 L-Glutamate + 0.5 Glycine + 0.05 L-Histidine + 0.5 L-Isoleucine + 0.5 L-Leucine + 0.5 L-Lysine + 0.25 L-Methionine + 0.5 L-Phenylalanine + 0.25 L-Proline + 0.5 L-Serine + 0.5 L-Threonine + 0.05 L-Tryptophan + 0.25 L-Tyrosine + 0.5 L-Valine + H2O + 20 ATP => Protein biosynthesis + 20 ADP + 20 Phosphate  (cytosol)

12. Biomass Reaction
   0.4 Protein biosynthesis + 0.15 RNA transcription + 0.05 DNA replication + 0.05 Lipid + 0.2 Cell Wall polymer + 0.2 Cofactor Pool + 20 H2O + 20 ATP => Biomass + 20 ADP + 20 Phosphate  (cytosol)

13. CTP:tRNA cytidylyltransferase, EC 2.7.7.72
   tRNA with a 3' cytidine + CTP <=> tRNA with a 3' CC + PPi + H+  (cytosol)
   Genes: pwo:UX70_C0001G1001

14. ATP:tRNA adenylyltransferase, EC 2.7.7.72
   tRNA with a 3' CC + ATP <=> tRNA with a 3' CCA end + PPi + H+  (cytosol)
   Genes: pwo:UX70_C0001G1001

15. R05617_c
   14 Farnesylfarnesylgeraniol + 37 1-4-Dihydroxy-2-naphthoate <=> 27 CO2 + 14 PPi + 135 H+ + 47 2dmmq7  (cytosol)
   Genes: gvh:HMPREF9231_0993

16. Os03g0599800 protein, EC 5.4.99.30
   UDP-L-arabinofuranose <=> UDP-L-arabinose  (cytosol)
   Genes: lacy:A4V08_23345 or gvg:HMPREF0421_20414

17. ATP:N-acetyl-D-glucosamine 1-phosphotransferase, EC 2.7.1.162
   N-Acetyl-beta-D-glucosamine + ATP <=> 2-acetamido-2-deoxy-1-O-phosphonato-alpha-D-glucopyranose + ADP + H+  (cytosol)
   Genes: mro:MROS_1678

18. (S)-2-Acetolactate pyruvate-lyase (carboxylating), EC 2.2.1.6
   2-Hydroxyethyl-ThPP + Pyruvate <=> (2S)-2-hydroxy-2-methyl-3-oxobutanoate + TPP  (cytosol)
   Genes: gvh:HMPREF9231_0674

19. (S)-2-Aceto-2-hydroxybutanoate pyruvate-lyase (carboxylating), EC 2.2.1.6
   2-Oxobutyrate + 2-Hydroxyethyl-ThPP <=> 2-Aceto-2-hydroxybutanoate + TPP  (cytosol)
   Genes: gvh:HMPREF9231_0674

20. 2-Acetolactate pyruvate-lyase (carboxylating), EC 2.2.1.6
   Pyruvate + 2-Hydroxyethyl-ThPP <=> TPP + ALCTT  (cytosol)
   Genes: gvh:HMPREF9231_0674

21. dTDPglucose 4-epimerase, EC 5.1.3.2
   dTDPglucose <=> dTDP-galactose  (cytosol)
   Genes: gva:HMPREF0424_1119 or con:TQ29_09885

22. Cyanoglycoside glucohydrolase, EC 3.2.1.21
   Cyanoglycoside + H2O <=> Cyanohydrin + D-Glucose  (cytosol)
   Genes: now:GBF35_11770

23. B-Galactosidase, EC 3.2.1.108, 3.2.1.23
   Galactose + D-Glucose => LACT + H2O  (cytosol)
   Genes: lrs:PX52LOC_03356

24. Alpha-Amylase, Amy3, Putative / 1,4-Alpha-D-Glucan Glucanohydrolase, Putative, EC 3.2.1.1
   Starch <=> Dextrin  (cytosol)
   Genes: gvg:HMPREF0421_20243 or gvg:HMPREF0421_20579

25. biotin carboxylase, EC 6.3.4.14
   ATP + H2CO3 + Holo-[carboxylase] <=> Carboxybiotin-carboxyl-carrier protein + ADP + Phosphate + H+  (cytosol)
   Genes: gvg:HMPREF0421_21230

26. Fructokinase, EC 2.7.1.1, 2.7.1.4
   ATP + D-Fructose <=> ADP + H+ + D-fructose-6-phosphate  (cytosol)
   Genes: gvh:HMPREF9231_0350

27. Se-Adenosylselenohomocysteine hydrolase, EC 3.3.1.1
   Se-Adenosylselenohomocysteine + H2O <=> Selenohomocysteine + Adenosine  (cytosol)
   Genes: gvg:HMPREF0421_20382

28. Glucose 6-Phosphate Dehydrogenase (G6P-A), EC 1.1.1.49
   NADP + 6-O-phosphonato-alpha-D-glucopyranose <=> NADPH + H+ + 6-phospho-D-glucono-1-5-lactone  (cytosol)
   Genes: gvg:HMPREF0421_21326

29. Hydrogen Sulfide Nadp Oxidoreductase
   3 H2O + NADP + H2S <=> NADPH + 5 H+ + Sulfite  (cytosol)

30. O3-Acetyl-L-serine acetate-lyase (adding hydrogen sulfide), EC 2.5.1.47, 2.5.1.49
   H2S2O3 + O-Acetyl-L-serine + trdrd <=> Sulfite + L-Cysteine + Acetate + H+ + trdox  (cytosol)
   Genes: pfla:Pflav_073950 or gvg:HMPREF0421_21031

31. Citrate Oxaloacetate-Lyase (Forming Acetate From The Pro-S Carboxymethyl Group Of Citrate), EC 4.1.3.6
   Citrate <=> Acetate + Oxaloacetate  (cytosol)

32. biotin synthase (ala-L producing)
   Dethiobiotin + L-Cysteine => L-Alanine + 2 H+ + BIOT  (cytosol)

33. Cofactor Pool
   0.005 ABEE + 0.005 Mn2+ + 0.005 Na+ + 0.005 K+ + 0.005 BIOT + 0.005 PAN + 0.005 Pyridoxol + 0.005 Folate + 0.005 Nicotinamide + 0.005 Riboflavin + 0.005 Thiamin + 0.005 Co2+ + 0.005 Mg + 0.005 Ca2+ + 0.005 Fe2+ + 0.005 Cl- + 0.005 Acetyl-CoA + 0.0005 CoA + 0.0005 FAD + 0.005 NAD + 0.005 NADH + 0.005 NADP + 0.005 NADPH + 0.005 ATP + 0.005 ADP + 0.5 Phosphate + 0.005 PPi + 0.005 GTP + 0.005 GDP => Cofactor Pool  (cytosol)

34. Acetyl-Phosphate Ammonia:Thioredoxin Disulfide Oxidoreductase(Glycine-Forming), EC 1.21.4.2
   H2O + NH3 + Acetylphosphate + trdox <=> Phosphate + Glycine + H+ + trdrd  (cytosol)

35. diacylglycerol kinase (n-C16:0), EC 2.7.1.107
   1,2-Diacyl-sn-glycerol dihexadecanoyl + ATP <=> 1,2-dihexadecanoyl-sn-glycerol 3-phosphate + ADP  (cytosol)

36. palmitoyl-1-acylglycerol-3-phosphate O-acyltransferase, EC 2.3.1.51
   Palmitoyl-CoA + 1-hexadecanoyl-sn-glycerol 3-phosphate <=> CoA + 1,2-dihexadecanoyl-sn-glycerol 3-phosphate  (cytosol)

37. CDP-Diacylglycerol pyrophostatase (n-C16:0), EC 3.6.1.26
   CDP-1,2-dihexadecanoylglycerol + H2O <=> CMP + H+ + 1,2-dihexadecanoyl-sn-glycerol 3-phosphate  (cytosol)

38. NAD kinase (dGTP), EC 2.7.1.23
   NAD + dGTP <=> NADP + H+ + dGDP  (cytosol)

39. L-Aspartate:ammonia ligase (ADP-forming), EC 6.3.1.4
   ATP + NH3 + L-Aspartate => L-Asparagine + ADP + Phosphate + H+  (cytosol)

40. Phosphatidylglycerol synthase (n-C14:0), EC 2.7.8.5
   CDP-1,2-ditetradecanoylglycerol + Glycerol-3-phosphate <=> CMP + Phosphatidylglycerophosphate ditetradecanoyl  (cytosol)

41. Lipid composition
   0.005 Phosphatidylglycerophosphate ditetradecanoyl + 0.005 Phosphatidylglycerophosphate dihexadecanoyl + 0.005 Diglucosyl-1,2 dipalmitoylglycerol + 0.005 Diglucosyl-1,2 dimyristoylglycerol + 0.005 Monoglucosyl-1,2 dipalmitoylglycerol + 0.005 Monoglucosyl-1,2 dimyristoylglycerol + 0.005 Phosphatidylglycerol dioctadecanoyl => Lipid  (cytosol)

42. diacylglycerol kinase (n-C14:0), EC 2.7.1.107
   1,2-Diacyl-sn-glycerol ditetradecanoyl + ATP <=> 1,2-ditetradecanoyl-sn-glycerol 3-phosphate + ADP  (cytosol)

43. 1-tetradecanoyl-sn-glycerol 3-phosphate O-acyltransferase (n-C14:0), EC 2.3.1.51
   1-tetradecanoyl-sn-glycerol 3-phosphate + H+ + Myristoyl-ACP <=> 1,2-ditetradecanoyl-sn-glycerol 3-phosphate + ACP  (cytosol)

44. glycerol-3-phosphate acyltransferase (C14:0), EC 2.3.1.15
   Glycerol-3-phosphate + Myristoyl-ACP <=> ACP + 1-tetradecanoyl-sn-glycerol 3-phosphate  (cytosol)

45. CDP-Diacylglycerol pyrophostatase (n-C14:0), EC 3.6.1.26
   CDP-1,2-ditetradecanoylglycerol + H2O <=> CMP + H+ + 1,2-ditetradecanoyl-sn-glycerol 3-phosphate  (cytosol)

46. Pyruvate Oxidase (2)
   H2O + 1.5 O2 + Phosphate + Pyruvate + H+ <=> CO2 + 2 H2O2 + Acetylphosphate  (cytosol)

47. Glycerol-3-Phosphate: Acyl-Coa Acyltransferase (16:0), EC 2.3.1.15
   H+ + Glycerol-3-phosphate + Palmitoyl-CoA <=> 1-hexadecanoyl-sn-glycerol 3-phosphate + CoA  (cytosol)

48. Decaprenyl diphosphate synthase
   7 Isopentenyldiphosphate + Farnesyldiphosphate <=> (E,E,E,E,E,E,E,Z,Z) Decaprenyl diphosphate + 7 PPi + 7 H+  (cytosol)

49. undecaprenyl-diphosphate synthase
   (E,E,E,E,E,E,E,Z,Z) Decaprenyl diphosphate + Isopentenyldiphosphate <=> PPi + H+ + Bactoprenyl diphosphate  (cytosol)

50. protoporphyrinogen oxidase anaerobic
   ProtoporphyrinogenIX <=> 6 H+ + Protoporphyrin  (cytosol)

51. Protoporphyrinogen oxidase, EC 1.3.3.4
   3 O2 + 6 H+ + ProtoporphyrinogenIX <=> 6 H2O + Protoporphyrin  (cytosol)

52. palmitoyl-UDP-glucosyltransferase (monoglucosyl)
   UDP-glucose + 1,2-Diacyl-sn-glycerol dihexadecanoyl <=> UDP + Monoglucosyl-1,2 dipalmitoylglycerol  (cytosol)

53. palmitoyl-UDP-glucosyltransferase (diglucosyl)
   UDP-glucose + Monoglucosyl-1,2 dipalmitoylglycerol <=> UDP + Diglucosyl-1,2 dipalmitoylglycerol  (cytosol)

54. Phosphatidylglycerol synthase (n-C16:0), EC 2.7.8.5
   CDP-1,2-dihexadecanoylglycerol + Glycerol-3-phosphate <=> CMP + Phosphatidylglycerophosphate dihexadecanoyl  (cytosol)

55. Teichoic acid biosynthesis
   CDPglycerol + N-Acetyl-beta-D-mannosaminyl-1,4-N-acetyl-D- glucosaminyldiphosphoundecaprenol => Teichoic acid + CMP  (cytosol)

56. Gram positive cell wall biosynthesis
   0.05 Teichoic acid + 1.5 generic peptidoglycan (mass) => Cell Wall polymer  (cytosol)

57. UTP:Sedoheptulose 7-phosphate 1-phosphotransferase, EC 2.7.1.11
   UTP + Sedoheptulose7-phosphate <=> UDP + H+ + Sedoheptulose 1,7-bisphosphate  (cytosol)

58. CTP:Sedoheptulose 7-phosphate 1-phosphotransferase, EC 2.7.1.11
   CTP + Sedoheptulose7-phosphate <=> H+ + CDP + Sedoheptulose 1,7-bisphosphate  (cytosol)

59. Peptidoglycan synthesis
   Undecaprenyl-diphospho-N-acetylmuramoyl-(N-acetylglucosamine)-L-alanyl-gamma-D-glutamyl-L-lysyl-D-alanyl-D-alanine + Undecaprenyl-diphospho-N-acetylmuramoyl--N-acetylglucosamine-L-ala-D-glu-meso-2-6-diaminopimeloyl-D-ala-D-ala + 4 ATP + H2O => generic peptidoglycan (mass) + Bactoprenyl diphosphate + 0.5 D-Alanine + 4 ADP + 4 Phosphate  (cytosol)

60. UDP-N-acetylmuramoyl-L-alanyl-D-gamma-glutamyl-meso-2,6-diaminopimelate-D-alanine L,D-carboxypeptidase
   UDP-N-acetylmuramoyl-L-alanyl-D-gamma-glutamyl-meso-2,6-diaminopimelate-D-alanine + H2O <=> D-Alanine + UDP-N-acetylmuramoyl-L-alanyl-D-gamma-glutamyl-meso-2-6-diaminopimelate  (cytosol)

61. Fatty acid oxidation (double bond on odd num. carbon), peroxisomal
   Tetradecenoyl-CoA + 6 H2O + 6 NAD + 5 O2 + 6 CoA <=> 6 NADH + 7 Acetyl-CoA + 5 H2O2 + 7 H+  (cytosol)

62. fatty acid oxidation (tetradecansoyl-CoA), peroxisomal
   Lignoceroyl-CoA + 3 H2O + 3 NAD + 3 O2 + 3 CoA <=> 3 NADH + 3 Acetyl-CoA + 3 H2O2 + 3 H+ + strcoa  (cytosol)

63. stearoyl-1-acylglycerol-3-phosphate O-acyltransferase, EC 2.3.1.51
   strcoa + 1-octadecanoyl-sn-glycerol 3-phosphate + H+ <=> 1,2-dioctadecanoyl-sn-glycerol 3-phosphate + CoA  (cytosol)

64. cardiolipin hydrolase (periplasm, n-C18:0)
   cardiolipin tetraoctadecanoyl + H2O <=> Phosphatidylglycerol dioctadecanoyl + 1,2-dioctadecanoyl-sn-glycerol 3-phosphate  (cytosol)

65. cardiolipin synthase (periplasmic, n-C18:0)
   2 Phosphatidylglycerol dioctadecanoyl <=> Glycerol + cardiolipin tetraoctadecanoyl  (cytosol)

66. Hydrogen selenide:NADP+ oxidoreductase, EC 1.8.1.2
   3 H2O + 3 NADPH + Selenide <=> 3 NADP + 10 H+ + Selenite  (cytosol)

67. Hydrogen-sulfide:ferredoxin oxidoreductase, EC 1.8.7.1
   3 H2O + Selenide + 6 Oxidizedferredoxin <=> 7 H+ + Selenite + 6 Reducedferredoxin  (cytosol)

68. (E)-Octaprenyl-Diphosphate:Isopentenyl-Diphosphate Octaprenyltranstransferase, EC 2.5.1.-, 2.5.1.84, 2.5.1.85
   Isopentenyldiphosphate + Farnesylfarnesylgeraniol => Solanesyl diphosphate + PPi + H+  (cytosol)

69. OPPSYN-RXN, EC 2.5.1.-
   Isopentenyldiphosphate + Solanesyl diphosphate => PPi + H+ + (2E,6E,10E,14E,18E,22E,26E,30E,34E)-3,7,11,15,19,23,27,31,35,39-decamethyltetraconta-2,6,10,14,18,22,26,30,34,38-decaen-1-yl diphosphate  (cytosol)

70. undecaprenyl-diphosphate synthase
   (2E,6E,10E,14E,18E,22E,26E,30E,34E)-3,7,11,15,19,23,27,31,35,39-decamethyltetraconta-2,6,10,14,18,22,26,30,34,38-decaen-1-yl diphosphate + Isopentenyldiphosphate => PPi + H+ + Bactoprenyl diphosphate  (cytosol)

71. fatty-acid--CoA ligase (n-C24:0), peroxisomal
   ATP + CoA + tetracosanoate => Lignoceroyl-CoA + PPi + AMP + H+  (cytosol)

72. Ornithine Aminotransferase
   2,5-Diaminopentanoate + 2-Oxoglutarate <=> L-Glutamate + L-Glutamate5-semialdehyde  (cytosol)

73. ornithine carbamoyltransferase, EC 2.1.3.3
   Carbamoylphosphate + 2,5-Diaminopentanoate => Phosphate + H+ + Citrulline  (cytosol)

74. AcylCarrierProteinSynthase
   H2O + CoA => Adenosine 3-5-bisphosphate + 2 H+ + Phosphopantetheine  (cytosol)

75. 3'(2'),5'-BISPHOSPHATE-NUCLEOTIDASE-RXN, EC 3.1.3.7
   Adenosine 3-5-bisphosphate + H2O => Phosphate + AMP  (cytosol)
   Genes: gvg:HMPREF0421_20492 or kst:KSMBR1_2007 or dal:Dalk_2742

76. UDP-N-acetylmuramate:L-alanyl-gamma-D-glutamyl-meso-diaminopimelate-D-alanine ligase
   ATP + UDP-MurNAc + L-alanine-D-glutamate-meso-2,6-diaminoheptanedioate-D-alanine <=> ADP + Phosphate + H+ + UDP-N-acetylmuramoyl-L-alanyl-D-gamma-glutamyl-meso-2,6-diaminopimelate-D-alanine  (cytosol)

77. RNA transcription
   0.5 CTP + 0.5 UTP + 2 ATP + 0.5 GTP + H2O => RNA transcription + 2 ADP + 2 Phosphate + PPi  (cytosol)

78. Nicotinate Nucleotide Pyrophosphate Phosphoribosyltransferase Carboxylating
   H+ + 5 PRPP + 3 Quinolinate => 6 PPi + 13 CO + 3 Nicotinate ribonucleotide  (cytosol)

79. 5',5'''-P-1,P-4-tetraphosphate phosphorylase
   ADP + GTP + H+ <=> H2O + Phosphate + AppppA  (cytosol)

80. myristoyl-UDP-glucosyltransferase (monoglucosyl)
   UDP-glucose + 1,2-Diacyl-sn-glycerol ditetradecanoyl <=> UDP + Monoglucosyl-1,2 dimyristoylglycerol  (cytosol)

81. myristoyl-UDP-glucosyltransferase (diglucosyl)
   UDP-glucose + Monoglucosyl-1,2 dimyristoylglycerol <=> UDP + Diglucosyl-1,2 dimyristoylglycerol  (cytosol)

82. aminopeptidase (pro-gly), EC 3.4.11.2
   L-Prolinylglycine + H2O => Glycine + 2 H+ + L-Proline  (cytosol)

83. DNA replication
   dATP + 0.5 dCTP + TTP + 0.5 dGTP + 4 ATP + H2O => DNA replication + 4 ADP + 4 Phosphate + PPi  (cytosol)

84. Sodium Pump, EC 3.6.3.9, 7.2.2.l
   H2O [extracellular] + ATP [cytosol] + 2 K+ [extracellular] + 3 Na+ [extracellular] <=> ADP [cytosol] + Phosphate [cytosol] + H+ [cytosol] + 2 K+ [cytosol] + 3 Na+ [cytosol]

85. rxn41785_c, EC 1.17.1.11
   NAD + 2 Formate + 2 Oxidized-ferredoxins <=> NADH + 2 CO2 + H+ + 2 Reduced-ferredoxins  (cytosol)

86. rxn41598_c, EC 1.18.6.2
   40 H2O + 40 ATP + N2 + 12 Reduced-ferredoxins <=> 40 ADP + 40 Phosphate + 2 NH3 + 26 H+ + 3 H2 + 12 Oxidized-ferredoxins  (cytosol)